Glycosaminoglycan degradation - Fusarium pseudograminearum
KEGG pathway fpu00531
Organism: Fusarium pseudograminearum (Eukaryotes > Fungi > Ascomycetes > Sordariomycetes)
Genes are placed on KEGG's reference pathway by orthology. The organism may not use every step.
Class: Metabolism > Glycan biosynthesis and metabolism

[Keratan sulfate degradation (module M00079, partly present)]
1. Keratan sulfate => (Gal)2 (GlcNAc)2 (S)3. Reaction R07805. No gene is listed for this step.
2. (Gal)2 (GlcNAc)2 (S)3 => (Gal)2 (GlcNAc)2 (S)2. Reaction R07806. No gene is listed for this step.
3. (Gal)2 (GlcNAc)2 (S)2 => (Gal)1 (GlcNAc)2 (S)2. Reaction R07807. No gene is listed for this step.
4. (Gal)1 (GlcNAc)2 (S)2 => (Gal)1 (GlcNAc)2 (S)1. G13073 + H2O <=> G13074 + Sulfate (R07808, EC 3.1.6.14). Catalysed by N-acetylglucosamine-6-sulfatase: FPSE_08295.
5. (Gal)1 (GlcNAc)2 (S)1 => (Gal)1 (GlcNAc)1 (S)1. G13074 + H2O <=> G01391 + N-Acetyl-D-glucosamine (R07809, EC 3.2.1.52). Catalysed by hexosaminidase: FPSE_01228, FPSE_10962, FPSE_11594.
* Alternative to steps 4-5: (Gal)1 (GlcNAc)2 (S)2 => (Gal)1 (GlcNAc)1 (S)1. G13073 + H2O <=> G01391 + N-Acetyl-D-glucosamine 6-sulfate (R07810, EC 3.2.1.52). Catalysed by hexosaminidase: FPSE_01228, FPSE_10962, FPSE_11594.

[Further reactions]
* (GlcA)2 (GlcN)1 (GlcNAc)1 (S)3 => (GlcA)2 (GlcN)1 (GlcNAc)1 (S)2. G13036 + H2O <=> G13037 + Sulfate (R07814, EC 3.10.1.1). Catalysed by N-sulfoglucosamine sulfohydrolase: FPSE_02331.
* (GlcA)2 (GlcNAc)1 (S)1 => (GlcA)1 (GlcNAc)1 (S)1. G13040 + H2O <=> G09660 + D-Glucuronate (R07818, EC 3.2.1.31). Catalysed by beta-glucuronidase: FPSE_08039.
* (GlcA)1 (GlcNAc)1 (S)1 => (GlcA)1 (GlcNAc)1. G09660 + H2O <=> G02632 + Sulfate (R07819, EC 3.1.6.14). Catalysed by N-acetylglucosamine-6-sulfatase: FPSE_08295.
* (GlcA)2 (GlcNAc)2 => (GlcA)1 (GlcNAc)2. G00526 + H2O <=> G00711 + D-Glucuronate (R10830, EC 3.2.1.31). Catalysed by beta-glucuronidase: FPSE_08039.
* (GlcA)1 (GlcNAc)2 <=> (GlcA)1 (GlcNAc)1. G00711 + H2O <=> G10008 + N-Acetyl-D-glucosamine (R10831, EC 3.2.1.52). Catalysed by beta-N-acetylhexosaminidase: FPSE_09012.
